MapMan bin: Photosynthesis > photophosphorylation > photosystem II > photosynthetic acclimation > regulatory acetylation > lysine acetyltransferase (NSI)
Species: Chenopodium quinoa
Database: MapMan bin assignment (PLAZA 5.0)
Identifier: 1.1.1.5.2.1
Parent bin: Photosynthesis > photophosphorylation > photosystem II > photosynthetic acclimation > regulatory acetylation

Genes assigned to this bin (2):
- AUR62029798
- AUR62006445
